# alpha-Linolenic acid metabolism - Pseudomonas atacamensis
KEGG pathway pata00592
Organism: Pseudomonas atacamensis (Prokaryotes > Bacteria > other Gammaproteobacteria > Pseudomonas)
The steps and any description are KEGG's general ones. This genome's genes are matched to them by orthology.
Only part of this genome's gene assignments is listed here.
Class: Metabolism > Lipid metabolism

## Reactions
* 3-Oxo-OPC8-CoA => OPC6-CoA. OPC6-CoA + Acetyl-CoA <=> CoA + 3-Oxo-OPC8-CoA (R07891, EC 2.3.1.16). Catalysed by acetyl-CoA acyltransferase: fadA (JWU58_09420).
* 3-Oxo-OPC6-CoA => OPC4-CoA. OPC4-CoA + Acetyl-CoA <=> CoA + 3-Oxo-OPC6-CoA (R07895, EC 2.3.1.16). Catalysed by acetyl-CoA acyltransferase: fadA.
* 3-Oxo-OPC4-CoA => (+)-7-Isojasmonic acid CoA. (+)-7-Isojasmonic acid CoA + Acetyl-CoA <=> CoA + 3-Oxo-OPC4-CoA (R07899, EC 2.3.1.16). Catalysed by acetyl-CoA acyltransferase: fadA.
